Organism: Pseudomonas aeruginosa UCBPP-PA14. Proteins placed by automatic annotation (unreviewed entries).

Sub-pathway: FMN from riboflavin (ATP route)
Step 1 of 1: riboflavin kinase (EC 2.7.1.26); FAD synthase (EC 2.7.7.2). Genes: ribF (PA14_60380, A0A0H2ZHL4)
  riboflavin + ATP = FMN + ADP + H(+) [RHEA:14357]
  FMN + ATP + H(+) = FAD + diphosphate [RHEA:17237]

Pathway: FMN biosynthesis (cofactor biosynthesis) in Pseudomonas aeruginosa UCBPP-PA14.
